One subsystem of EMBL GEMs Phormidium ambiguum IAM M 71, a genome-scale metabolic model of Phormidium ambiguum IAM M 71: 94 reactions and 18 genes.
The model file names no subsystems; reactions are grouped by the subsystem or pathway that their identifiers have in BiGG, VMH, KEGG or MetaCyc, so a group may be only a fragment of its pathway.

- Dodecanoyl-ACP (n-C12:0ACP) + H+ + Phosphate => Acyl carrier protein + Dodecanoly-phosphate (n-C12:0) in the cytosol. Acyl-(acyl carrier protein):phosphate acyltransferase (C12:0), encoded by WP_073595432.1.
- Dodecanoly-phosphate (n-C12:0) + H2O => Dodecanoate (n-C12:0) + 2 H+ + Phosphate in the cytosol. Acylphosphatase (C12:0), encoded by WP_073593930.1 or WP_073593931.1.
- 2-Acyl-sn-glycero-3-phosphoethanolamine (n-C12:0) + ATP + Dodecanoate (n-C12:0) => AMP + Phosphatidylethanolamine (didodecanoyl, n-C12:0) + Diphosphate in the cytosol. 2-acyl-glycerophospho-ethanolamine acyltransferase (n-C12:0), encoded by WP_084555208.1.
- 2-Acyl-sn-glycero-3-phosphoglycerol (n-C12:0) + ATP + Dodecanoate (n-C12:0) => AMP + Phosphatidylglycerol (didodecanoyl, n-C12:0) + Diphosphate in the cytosol. 2-acyl-glycerophospho-glycerol acyltransferase (n-C12:0), encoded by WP_084555208.1.
- H+ + Myristoyl-ACP (n-C14:0ACP) + Phosphate => Acyl carrier protein + Tetradecanoyl-phosphate (n-C14:0) in the cytosol. Acyl-(acyl carrier protein):phosphate acyltransferase (C14:0), encoded by WP_073595432.1.
- H2O + Tetradecanoyl-phosphate (n-C14:0) => 2 H+ + Phosphate + Tetradecanoate (n-C14:0) in the cytosol. Acylphosphatase (C14:0), encoded by WP_073593930.1 or WP_073593931.1.
- 2-Acyl-sn-glycero-3-phosphoethanolamine (n-C14:0) + ATP + Tetradecanoate (n-C14:0) => AMP + Phosphatidylethanolamine (ditetradecanoyl, n-C14:0) + Diphosphate in the cytosol. 2-acyl-glycerophospho-ethanolamine acyltransferase (n-C14:0), encoded by WP_084555208.1.
- 2-Acyl-sn-glycero-3-phosphoglycerol (n-C14:0) + ATP + Tetradecanoate (n-C14:0) => AMP + Phosphatidylglycerol (ditetradecanoyl, n-C14:0) + Diphosphate in the cytosol. 2-acyl-glycerophospho-glycerol acyltransferase (n-C14:0), encoded by WP_084555208.1.
- H+ + Phosphate + Cis-tetradec-7-enoyl-[acyl-carrier protein] (n-C14:1) => Acyl carrier protein + Tetradecanoyl-phosphate (n-C14:1) in the cytosol. Acyl-(acyl carrier protein):phosphate acyltransferase (C14:1), encoded by WP_073595432.1.
- H2O + Tetradecanoyl-phosphate (n-C14:1) => 2 H+ + Phosphate + Tetradecenoate (n-C14:1) in the cytosol. Acylphosphatase (C14:1), encoded by WP_073593930.1 or WP_073593931.1.
- H+ + Palmitoyl-ACP (n-C16:0ACP) + Phosphate => Acyl carrier protein + Hexadecanoyl-phosphate (n-C16:0) in the cytosol. Acyl-(acyl carrier protein):phosphate acyltransferase (C16:0), encoded by WP_073595432.1.
- H2O + Hexadecanoyl-phosphate (n-C16:0) => 2 H+ + Hexadecanoate (n-C16:0) + Phosphate in the cytosol. Acylphosphatase (C16:0), encoded by WP_073593930.1 or WP_073593931.1.
- 2-Acyl-sn-glycero-3-phosphoethanolamine (n-C16:0) + ATP + Hexadecanoate (n-C16:0) => AMP + Phosphatidylethanolamine (dihexadecanoyl, n-C16:0) + Diphosphate in the cytosol. 2-acyl-glycerophospho-ethanolamine acyltransferase (n-C16:0) (EC 2.3.1.40), encoded by WP_084555208.1.
- 2-Acyl-sn-glycero-3-phosphoglycerol (n-C16:0) + ATP + Hexadecanoate (n-C16:0) => AMP + Phosphatidylglycerol (dihexadecanoyl, n-C16:0) + Diphosphate in the cytosol. 2-acyl-glycerophospho-glycerol acyltransferase (n-C16:0), encoded by WP_084555208.1.
- H+ + Cis-hexadec-9-enoyl-[acyl-carrier protein] (n-C16:1) + Phosphate => Acyl carrier protein + Hexadecanoyl-phosphate (n-C16:1) in the cytosol. Acyl-(acyl carrier protein):phosphate acyltransferase (C16:1), encoded by WP_073595432.1.
- H2O + Hexadecanoyl-phosphate (n-C16:1) => 2 H+ + Hexadecenoate (n-C16:1) + Phosphate in the cytosol. Acylphosphatase (C16:1), encoded by WP_073593930.1 or WP_073593931.1.
- 2-Acyl-sn-glycero-3-phosphoethanolamine (n-C16:1) + ATP + Hexadecenoate (n-C16:1) => AMP + Phosphatidylethanolamine (dihexadec-9enoyl, n-C16:1) + Diphosphate in the cytosol. 2-acyl-glycerophospho-ethanolamine acyltransferase (n-C16:1), encoded by WP_084555208.1.
- H+ + Octadecanoyl-ACP (n-C18:0ACP) + Phosphate => Acyl carrier protein + Octadecanoyl-phosphate (n-C18:0) in the cytosol. Acyl-(acyl carrier protein):phosphate acyltransferase (C18:0), encoded by WP_073595432.1.
- H2O + Octadecanoyl-phosphate (n-C18:0) => 2 H+ + Octadecanoate (n-C18:0) + Phosphate in the cytosol. Acylphosphatase (C18:0), encoded by WP_073593930.1 or WP_073593931.1.
- 2-Acyl-sn-glycero-3-phosphoethanolamine (n-C18:0) + ATP + Octadecanoate (n-C18:0) => AMP + Phosphatidylethanolamine (dioctadecanoyl, n-C18:0) + Diphosphate in the cytosol. 2-acyl-glycerophospho-ethanolamine acyltransferase (n-C18:0) (EC 2.3.1.40), encoded by WP_084555208.1.
- 2-Acyl-sn-glycero-3-phosphoglycerol (n-C18:0) + ATP + Octadecanoate (n-C18:0) => AMP + Phosphatidylglycerol (dioctadecanoyl, n-C18:0) + Diphosphate in the cytosol. 2-acyl-glycerophospho-glycerol acyltransferase (n-C18:0), encoded by WP_084555208.1.
- H+ + Cis-octadec-11-enoyl-[acyl-carrier protein] (n-C18:1) + Phosphate => Acyl carrier protein + Octadecanoyl-phosphate (n-C18:1) in the cytosol. Acyl-(acyl carrier protein):phosphate acyltransferase (C18:1), encoded by WP_073595432.1.
- H2O + Octadecanoyl-phosphate (n-C18:1) => 2 H+ + Octadecenoate (n-C18:1) + Phosphate in the cytosol. Acylphosphatase (C18:1), encoded by WP_073593930.1 or WP_073593931.1.
- 2-Acyl-sn-glycero-3-phosphoethanolamine (n-C18:1) + ATP + Octadecenoate (n-C18:1) => AMP + Phosphatidylethanolamine (dioctadec-11-enoyl, n-C18:1) + Diphosphate in the cytosol. 2-acyl-glycerophospho-ethanolamine acyltransferase (n-C18:1), encoded by WP_084555208.1.
- 2-Acyl-sn-glycero-3-phosphoglycerol (n-C18:1) + ATP + Octadecenoate (n-C18:1) => AMP + Phosphatidylglycerol (dioctadec-11-enoyl, n-C18:1) + Diphosphate in the cytosol. 2-acyl-glycerophospho-glycerol acyltransferase (n-C18:1), encoded by WP_084555208.1.
- 1,2-Diacyl-sn-glycerol (dihexadec-9-enoyl, n-C16:1) + ATP => ADP + H+ + 1,2-dihexadec-9-enoyl-sn-glycerol 3-phosphate in the cytosol. Diacylglycerol kinase (n-C16:1), encoded by WP_073593020.1.
- CTP + H+ + 1,2-dihexadec-9-enoyl-sn-glycerol 3-phosphate => CDP-1,2-dihexadec-9-enoylglycerol + Diphosphate in the cytosol. CDP-diacylglycerol synthetase (n-C16:1) (EC 2.7.7.41), encoded by WP_073594464.1.
- CDP-1,2-dihexadec-9-enoylglycerol + Glycerol 3-phosphate => CMP + H+ + Phosphatidylglycerophosphate (dihexadec-9-enoyl, n-C16:1) in the cytosol. Phosphatidylglycerol synthase (n-C16:1) (EC 2.7.8.5), encoded by WP_073592095.1.
- H2O + Phosphatidylglycerophosphate (dihexadec-9-enoyl, n-C16:1) => Phosphatidylglycerol (dihexadec-9-enoyl, n-C16:1) + Phosphate in the cytosol. Phosphatidylglycerol phosphate phosphatase (n-C16:1) (EC 3.1.3.27), no gene assigned.
- 1,2-Diacyl-sn-glycerol (dioctadecanoyl, n-C18:0) + ATP => ADP + H+ + 1,2-dioctadecanoyl-sn-glycerol 3-phosphate in the cytosol. Diacylglycerol kinase (n-C18:0), encoded by WP_073593020.1.
- CTP + H+ + 1,2-dioctadecanoyl-sn-glycerol 3-phosphate => CDP-1,2-dioctadecanoylglycerol + Diphosphate in the cytosol. CDP-diacylglycerol synthetase (n-C18:0) (EC 2.7.7.41), encoded by WP_073594464.1.
- CDP-1,2-dioctadecanoylglycerol + Glycerol 3-phosphate => CMP + H+ + Phosphatidylglycerophosphate (dioctadecanoyl, n-C18:0) in the cytosol. Phosphatidylglycerol synthase (n-C18:0) (EC 2.7.8.5), encoded by WP_073592095.1.
- 1,2-Diacyl-sn-glycerol (dioctadec-11-enoyl, n-C18:1) + ATP => ADP + H+ + 1,2-dioctadec-11-enoyl-sn-glycerol 3-phosphate in the cytosol. Diacylglycerol kinase (n-C18:1), encoded by WP_073593020.1.
- CTP + H+ + 1,2-dioctadec-11-enoyl-sn-glycerol 3-phosphate => CDP-1,2-dioctadec-11-enoylglycerol + Diphosphate in the cytosol. CDP-diacylglycerol synthetase (n-C18:1) (EC 2.7.7.41), encoded by WP_073594464.1.
- CDP-1,2-dioctadec-11-enoylglycerol + Glycerol 3-phosphate => CMP + H+ + Phosphatidylglycerophosphate (dioctadec-11-enoyl, n-C18:1) in the cytosol. Phosphatidylglycerol synthase (n-C18:1) (EC 2.7.8.5), encoded by WP_073592095.1.
- Sn-Glycero-3-phosphoethanolamine + H2O => Ethanolamine + Glycerol 3-phosphate + H+ in the cytosol. Glycerophosphodiester phosphodiesterase (Glycerophosphoethanolamine) (EC 3.1.4.46), encoded by WP_073592077.1 or WP_073592909.1.
- Dodecanoyl-ACP (n-C12:0ACP) + Glycerol 3-phosphate => 1-dodecanoyl-sn-glycerol 3-phosphate + Acyl carrier protein in the cytosol. Glycerol-3-phosphate acyltransferase (C12:0) (EC 2.3.1.15), encoded by WP_073595432.1.
- 1-dodecanoyl-sn-glycerol 3-phosphate + Dodecanoyl-ACP (n-C12:0ACP) => Acyl carrier protein + 1,2-didodecanoyl-sn-glycerol 3-phosphate in the cytosol. 1-tetradecanoyl-sn-glycerol 3-phosphate O-acyltransferase (n-C12:0) (EC 2.3.1.51), encoded by WP_073592890.1 or WP_073593997.1.
- H2O + 1,2-didodecanoyl-sn-glycerol 3-phosphate => 1,2-Diacyl-sn-glycerol (didodecanoyl, n-C12:0) + Phosphate in the cytosol. Phosphatidate phosphatase (n-C12:0), no gene assigned.
- 1,2-Diacyl-sn-glycerol (didodecanoyl, n-C12:0) + ATP => ADP + H+ + 1,2-didodecanoyl-sn-glycerol 3-phosphate in the cytosol. Diacylglycerol kinase (n-C12:0), encoded by WP_073593020.1.
- Glycerol 3-phosphate + Myristoyl-ACP (n-C14:0ACP) => 1-tetradecanoyl-sn-glycerol 3-phosphate + Acyl carrier protein in the cytosol. Glycerol-3-phosphate acyltransferase (C14:0) (EC 2.3.1.15), encoded by WP_073595432.1.
- 1-tetradecanoyl-sn-glycerol 3-phosphate + Myristoyl-ACP (n-C14:0ACP) => Acyl carrier protein + 1,2-ditetradecanoyl-sn-glycerol 3-phosphate in the cytosol. 1-tetradecanoyl-sn-glycerol 3-phosphate O-acyltransferase (n-C14:0) (EC 2.3.1.51), encoded by WP_073592890.1 or WP_073593997.1.
- H2O + 1,2-ditetradecanoyl-sn-glycerol 3-phosphate => 1,2-Diacyl-sn-glycerol (ditetradecanoyl, n-C14:0) + Phosphate in the cytosol. Phosphatidate phosphatase (n-C14:0), no gene assigned.
- 1,2-Diacyl-sn-glycerol (ditetradecanoyl, n-C14:0) + ATP => ADP + H+ + 1,2-ditetradecanoyl-sn-glycerol 3-phosphate in the cytosol. Diacylglycerol kinase (n-C14:0), encoded by WP_073593020.1.
- Glycerol 3-phosphate + Palmitoyl-ACP (n-C16:0ACP) => 1-hexadecanoyl-sn-glycerol 3-phosphate + Acyl carrier protein in the cytosol. Glycerol-3-phosphate acyltransferase (C16:0) (EC 2.3.1.15), encoded by WP_073593238.1 or WP_073593779.1 or WP_073595432.1.
- 1-hexadecanoyl-sn-glycerol 3-phosphate + Palmitoyl-ACP (n-C16:0ACP) => Acyl carrier protein + 1,2-dihexadecanoyl-sn-glycerol 3-phosphate in the cytosol. 1-hexadecanoyl-sn-glycerol 3-phosphate O-acyltransferase (n-C16:0) (EC 2.3.1.51), encoded by WP_073592890.1 or WP_073593997.1 or WP_073595436.1.
- CTP + H+ + 1,2-dihexadecanoyl-sn-glycerol 3-phosphate => CDP-1,2-dihexadecanoylglycerol + Diphosphate in the cytosol. CDP-diacylglycerol synthetase (n-C16:0) (EC 2.7.7.41), encoded by WP_073594464.1.
- CDP-1,2-dihexadecanoylglycerol + Glycerol 3-phosphate => CMP + H+ + Phosphatidylglycerophosphate (dihexadecanoyl, n-C16:0) in the cytosol. Phosphatidylglycerol synthase (n-C16:0) (EC 2.7.8.5), encoded by WP_073592095.1.
- H2O + 1,2-dihexadecanoyl-sn-glycerol 3-phosphate => 1,2-Diacyl-sn-glycerol (dihexadecanoyl, n-C16:0) + Phosphate in the cytosol. Phosphatidate phosphatase (n-C16:0) (EC 3.1.3.4), no gene assigned.
- 1,2-Diacyl-sn-glycerol (dihexadecanoyl, n-C16:0) + ATP => ADP + H+ + 1,2-dihexadecanoyl-sn-glycerol 3-phosphate in the cytosol. Diacylglycerol kinase (n-C16:0) (EC 2.7.1.107), encoded by WP_073593020.1.
- Glycerol 3-phosphate + Cis-hexadec-9-enoyl-[acyl-carrier protein] (n-C16:1) => 1-hexadec-9-enoyl-sn-glycerol 3-phosphate + Acyl carrier protein in the cytosol. Glycerol-3-phosphate acyltransferase (C16:1) (EC 2.3.1.15), encoded by WP_073593238.1 or WP_073593779.1 or WP_073595432.1.
- 1-hexadec-9-enoyl-sn-glycerol 3-phosphate + Cis-hexadec-9-enoyl-[acyl-carrier protein] (n-C16:1) => Acyl carrier protein + 1,2-dihexadec-9-enoyl-sn-glycerol 3-phosphate in the cytosol. 1-hexadec-7-enoyl-sn-glycerol 3-phosphate O-acyltransferase (n-C16:1) (EC 2.3.1.51), encoded by WP_073592890.1 or WP_073593997.1 or WP_073595436.1.
- Glycerol 3-phosphate + Octadecanoyl-ACP (n-C18:0ACP) => 1-octadecanoyl-sn-glycerol 3-phosphate + Acyl carrier protein in the cytosol. Glycerol-3-phosphate acyltransferase (C18:0) (EC 2.3.1.15), encoded by WP_073593238.1 or WP_073593779.1 or WP_073595432.1.
- 1-octadecanoyl-sn-glycerol 3-phosphate + Octadecanoyl-ACP (n-C18:0ACP) => Acyl carrier protein + 1,2-dioctadecanoyl-sn-glycerol 3-phosphate in the cytosol. 1-octadecanoyl-sn-glycerol 3-phosphate O-acyltransferase (n-C18:0) (EC 2.3.1.51), encoded by WP_073592890.1 or WP_073593997.1 or WP_073595436.1.
- Glycerol 3-phosphate + Cis-octadec-11-enoyl-[acyl-carrier protein] (n-C18:1) => 1-octadec-11-enoyl-sn-glycerol 3-phosphate + Acyl carrier protein in the cytosol. Glycerol-3-phosphate acyltransferase (C18:1) (EC 2.3.1.15), encoded by WP_073593238.1 or WP_073593779.1 or WP_073595432.1.
- 1-octadec-11-enoyl-sn-glycerol 3-phosphate + Cis-octadec-11-enoyl-[acyl-carrier protein] (n-C18:1) => Acyl carrier protein + 1,2-dioctadec-11-enoyl-sn-glycerol 3-phosphate in the cytosol. 1-octadec-7-enoyl-sn-glycerol 3-phosphate O-acyltransferase (n-C18:1) (EC 2.3.1.51), encoded by WP_073592890.1 or WP_073593997.1 or WP_073595436.1.
- Glycerol 3-phosphate + NAD+ <=> Dihydroxyacetone phosphate + H+ + NADH in the cytosol. Glycerol-3-phosphate dehydrogenase (NAD) (EC 1.1.1.94), encoded by WP_073593441.1 or WP_073597015.1.
- Glycerophosphoglycerol + H2O => Glycerol + Glycerol 3-phosphate + H+ in the cytosol. Glycerophosphodiester phosphodiesterase (Glycerophosphoglycerol) (EC 3.1.4.46), encoded by WP_073592077.1.
- H2O + 1,2-dioctadecanoyl-sn-glycerol 3-phosphate => 1,2-Diacyl-sn-glycerol (dioctadecanoyl, n-C18:0) + Phosphate in the periplasm. Phosphatidate phosphatase (periplasmic, n-C18:0), no gene assigned.
- H2O + 1,2-dioctadec-11-enoyl-sn-glycerol 3-phosphate => 1,2-Diacyl-sn-glycerol (dioctadec-11-enoyl, n-C18:1) + Phosphate in the periplasm. Phosphatidate phosphatase (periplasmic, n-C18:1), no gene assigned.
- H2O + Phosphatidylglycerophosphate (dihexadecanoyl, n-C16:0) => Phosphatidylglycerol (dihexadecanoyl, n-C16:0) + Phosphate in the periplasm. Phosphatidylglycerol phosphate phosphatase (periplasm, n-C16:0) (EC 3.1.3.27), no gene assigned.
- H2O + Phosphatidylglycerol (dihexadecanoyl, n-C16:0) => 2-Acyl-sn-glycero-3-phosphoglycerol (n-C16:0) + H+ + Hexadecanoate (n-C16:0) in the periplasm. Phospholipase A1 (phosphatidylglycerol, n-C16:0) (periplasm), no gene assigned.
- H2O + Phosphatidylglycerol (dihexadecanoyl, n-C16:0) => 1-Acyl-sn-glycero-3-phosphoglycerol (n-C16:0) + H+ + Hexadecanoate (n-C16:0) in the periplasm. Phospholipase A2 (phosphatidylglycerol, n-C16:0) (periplasm), no gene assigned.
- 1-Acyl-sn-glycero-3-phosphoglycerol (n-C16:0) + H2O => Glycerophosphoglycerol + H+ + Hexadecanoate (n-C16:0) in the periplasm. Lysophospholipase L1 (2-acylglycerophosphoglycerol, n-C16:0) (periplasm), encoded by WP_073591988.1.
- H2O + Phosphatidylglycerophosphate (dihexadec-9-enoyl, n-C16:1) => Phosphatidylglycerol (dihexadec-9-enoyl, n-C16:1) + Phosphate in the periplasm. Phosphatidylglycerol phosphate phosphatase (periplasm, n-C16:1) (EC 3.1.3.27), no gene assigned.
- 2 Phosphatidylglycerol (dihexadec-9-enoyl, n-C16:1) <=> Cardiolipin (tetrahexadec-9-enoyl, n-C16:1) + Glycerol in the periplasm. Cardiolipin synthase (periplasmic, n-C16:1), encoded by WP_073596055.1.
- Cardiolipin (tetrahexadec-9-enoyl, n-C16:1) + H2O => H+ + 1,2-dihexadec-9-enoyl-sn-glycerol 3-phosphate + Phosphatidylglycerol (dihexadec-9-enoyl, n-C16:1) in the periplasm. Cardiolipin hydrolase (periplasm, n-C16:1), no gene assigned.
- H2O + 1,2-dihexadec-9-enoyl-sn-glycerol 3-phosphate => 1,2-Diacyl-sn-glycerol (dihexadec-9-enoyl, n-C16:1) + Phosphate in the periplasm. Phosphatidate phosphatase (periplasmic, n-C16:1), no gene assigned.
- H2O + 1,2-dihexadec-9-enoyl-sn-glycerol 3-phosphate => 1-hexadec-9-enoyl-sn-glycerol 3-phosphate + H+ + Hexadecenoate (n-C16:1) in the periplasm. Phospholipase A2 (phosphatidate, n-C16:1) (periplasm), no gene assigned.
- 1-hexadec-9-enoyl-sn-glycerol 3-phosphate + H2O => Glycerol 3-phosphate + H+ + Hexadecenoate (n-C16:1) in the periplasm. Lysophospholipase L1 (2-acylglycerophosphotidate, n-C16:1) (periplasm), encoded by WP_073591988.1.
- H2O + Phosphatidylglycerol (dihexadec-9-enoyl, n-C16:1) => 1-Acyl-sn-glycero-3-phosphoglycerol (n-C16:1) + H+ + Hexadecenoate (n-C16:1) in the periplasm. Phospholipase A2 (phosphatidylglycerol, n-C16:1) (periplasm), no gene assigned.
- 1-Acyl-sn-glycero-3-phosphoglycerol (n-C16:1) + H2O => Glycerophosphoglycerol + H+ + Hexadecenoate (n-C16:1) in the periplasm. Lysophospholipase L1 (2-acylglycerophosphoglycerol, n-C16:1) (periplasm), encoded by WP_073591988.1.
- H2O + Phosphatidylglycerophosphate (dioctadecanoyl, n-C18:0) => Phosphatidylglycerol (dioctadecanoyl, n-C18:0) + Phosphate in the periplasm. Phosphatidylglycerol phosphate phosphatase (periplasm, n-C18:0) (EC 3.1.3.27), no gene assigned.
- H2O + Phosphatidylglycerol (dioctadecanoyl, n-C18:0) => 2-Acyl-sn-glycero-3-phosphoglycerol (n-C18:0) + H+ + Octadecanoate (n-C18:0) in the periplasm. Phospholipase A1 (phosphatidylglycerol, n-C18:0) (periplasm), no gene assigned.
- H2O + Phosphatidylglycerol (dioctadecanoyl, n-C18:0) => 1-Acyl-sn-glycero-3-phosphoglycerol (n-C18:0) + H+ + Octadecanoate (n-C18:0) in the periplasm. Phospholipase A2 (phosphatidylglycerol, n-C18:0) (periplasm), no gene assigned.
- 1-Acyl-sn-glycero-3-phosphoglycerol (n-C18:0) + H2O => Glycerophosphoglycerol + H+ + Octadecanoate (n-C18:0) in the periplasm. Lysophospholipase L1 (2-acylglycerophosphoglycerol, n-C18:0) (periplasm), encoded by WP_073591988.1.
- H2O + Phosphatidylglycerophosphate (dioctadec-11-enoyl, n-C18:1) => Phosphatidylglycerol (dioctadec-11-enoyl, n-C18:1) + Phosphate in the periplasm. Phosphatidylglycerol phosphate phosphatase (periplasm, n-C18:1) (EC 3.1.3.27), no gene assigned.
- H2O + Phosphatidylglycerol (dioctadec-11-enoyl, n-C18:1) => 2-Acyl-sn-glycero-3-phosphoglycerol (n-C18:1) + H+ + Octadecenoate (n-C18:1) in the periplasm. Phospholipase A1 (phosphatidylglycerol, n-C18:1) (periplasm), no gene assigned.
- H2O + Phosphatidylglycerol (dioctadec-11-enoyl, n-C18:1) => 1-Acyl-sn-glycero-3-phosphoglycerol (n-C18:1) + H+ + Octadecenoate (n-C18:1) in the periplasm. Phospholipase A2 (phosphatidylglycerol, n-C18:1) (periplasm), no gene assigned.
- 1-Acyl-sn-glycero-3-phosphoglycerol (n-C18:1) + H2O => Glycerophosphoglycerol + H+ + Octadecenoate (n-C18:1) in the periplasm. Lysophospholipase L1 (2-acylglycerophosphoglycerol, n-C18:1) (periplasm), encoded by WP_073591988.1.
- H2O + Phosphatidylethanolamine (didodecanoyl, n-C12:0) => 2-Acyl-sn-glycero-3-phosphoethanolamine (n-C12:0) + Dodecanoate (n-C12:0) + H+ in the periplasm. Phospholipase A1 (phosphatidylethanolamine, n-C12:0) (periplasm), no gene assigned.
- H2O + Phosphatidylethanolamine (ditetradecanoyl, n-C14:0) => 2-Acyl-sn-glycero-3-phosphoethanolamine (n-C14:0) + H+ + Tetradecanoate (n-C14:0) in the periplasm. Phospholipase A1 (phosphatidylethanolamine, n-C14:0) (periplasm), no gene assigned.
- H2O + Phosphatidylethanolamine (dihexadecanoyl, n-C16:0) => 2-Acyl-sn-glycero-3-phosphoethanolamine (n-C16:0) + H+ + Hexadecanoate (n-C16:0) in the periplasm. Phospholipase A1 (phosphatidylethanolamine, n-C16:0) (periplasm) (EC 3.1.1.32), no gene assigned.
- H2O + Phosphatidylethanolamine (dihexadec-9enoyl, n-C16:1) => 2-Acyl-sn-glycero-3-phosphoethanolamine (n-C16:1) + H+ + Hexadecenoate (n-C16:1) in the periplasm. Phospholipase A1 (phosphatidylethanolamine, n-C16:1) (periplasm), no gene assigned.
- H2O + Phosphatidylethanolamine (dioctadecanoyl, n-C18:0) => 2-Acyl-sn-glycero-3-phosphoethanolamine (n-C18:0) + H+ + Octadecanoate (n-C18:0) in the periplasm. Phospholipase A1 (phosphatidylethanolamine, n-C18:0) (periplasm) (EC 3.1.1.32), no gene assigned.
- H2O + Phosphatidylethanolamine (dioctadec-11-enoyl, n-C18:1) => 2-Acyl-sn-glycero-3-phosphoethanolamine (n-C18:1) + H+ + Octadecenoate (n-C18:1) in the periplasm. Phospholipase A1 (phosphatidylethanolamine, n-C18:1) (periplasm), no gene assigned.
- H2O + Phosphatidylglycerol (didodecanoyl, n-C12:0) => 2-Acyl-sn-glycero-3-phosphoglycerol (n-C12:0) + Dodecanoate (n-C12:0) + H+ in the periplasm. Phospholipase A1 (phosphatidylglycerol, n-C12:0) (periplasm), no gene assigned.
- H2O + Phosphatidylglycerol (ditetradecanoyl, n-C14:0) => 2-Acyl-sn-glycero-3-phosphoglycerol (n-C14:0) + H+ + Tetradecanoate (n-C14:0) in the periplasm. Phospholipase A1 (phosphatidylglycerol, n-C14:0) (periplasm), no gene assigned.
- H2O + 1,2-didodecanoyl-sn-glycerol 3-phosphate => 1-dodecanoyl-sn-glycerol 3-phosphate + Dodecanoate (n-C12:0) + H+ in the periplasm. Phospholipase A2 (phosphatidate, n-C12:0) (periplasm) (EC 3.1.1.4), no gene assigned.
- 1-dodecanoyl-sn-glycerol 3-phosphate + H2O => Dodecanoate (n-C12:0) + Glycerol 3-phosphate + H+ in the periplasm. Lysophospholipase L1 (2-acylglycerophosphotidate, n-C12:0) (periplasm) (EC 3.1.1.5), encoded by WP_073591988.1.
- H2O + 1,2-ditetradecanoyl-sn-glycerol 3-phosphate => 1-tetradecanoyl-sn-glycerol 3-phosphate + H+ + Tetradecanoate (n-C14:0) in the periplasm. Phospholipase A2 (phosphatidate, n-C14:0) (periplasm) (EC 3.1.1.4), no gene assigned.
- 1-tetradecanoyl-sn-glycerol 3-phosphate + H2O => Glycerol 3-phosphate + H+ + Tetradecanoate (n-C14:0) in the periplasm. Lysophospholipase L1 (2-acylglycerophosphotidate, n-C14:0) (periplasm) (EC 3.1.1.5), encoded by WP_073591988.1.
- H2O + 1,2-dihexadecanoyl-sn-glycerol 3-phosphate => 1-hexadecanoyl-sn-glycerol 3-phosphate + H+ + Hexadecanoate (n-C16:0) in the periplasm. Phospholipase A2 (phosphatidate, n-C16:0) (periplasm) (EC 3.1.1.4), no gene assigned.
- 1-hexadecanoyl-sn-glycerol 3-phosphate + H2O => Glycerol 3-phosphate + H+ + Hexadecanoate (n-C16:0) in the periplasm. Lysophospholipase L1 (2-acylglycerophosphotidate, n-C16:0) (periplasm) (EC 3.1.1.5), encoded by WP_073591988.1.

Genes: WP_084555208.1, WP_073595432.1, WP_073592890.1, WP_073593997.1, WP_073595436.1, WP_073593930.1, WP_073593931.1, WP_073596055.1, WP_073593020.1, WP_073594464.1, WP_073593238.1, WP_073593779.1, WP_073593441.1, WP_073597015.1, WP_073592077.1, WP_073592909.1, WP_073591988.1, WP_073592095.1

Subsystem: Glycerophospholipid metabolism